Pentose and glucuronate interconversion in Paenibacillus oryzisoli

Class: Carbohydrate metabolism. Proteins placed by automatic annotation (unreviewed entries).

Member: mannonate dehydratase (EC 4.2.1.8). Genes: A8708_20610 (A0A198A5L7), uxuA (A8708_00495, A0A198ABG8)
  D-mannonate = 2-dehydro-3-deoxy-D-gluconate + H2O [RHEA:20097]
Member: glucuronate isomerase (EC 5.3.1.12). Genes: uxaC (A8708_29930, A0A198AIP8)
  aldehydo-D-galacturonate = keto-D-tagaturonate [RHEA:27702]
  D-glucuronate = D-fructuronate [RHEA:13049]
